stearate biosynthesis II (bacteria and plants) in Fucus serratus
Subsystem of 16bestgem Fucus serratus MALE, a genome-scale metabolic model of Fucus serratus. It holds 5 reactions and 30 genes.

1. fatty-acyl-ACP hydrolase (RXN-9548)
   a stearoyl-[acp] + H2O => stearate + a soluble [acyl-carrier protein] + H+  (cytosol)
   Genes: (F_serratus_M_contig287_9204_1 and F_serratus_M_contig206_6296_1) or (F_serratus_M_contig577_16181_1) or (F_serratus_M_contig5_14767_1) or (F_serratus_M_contig577_16181_1 and F_serratus_M_contig5_14767_1)

2. fatty-acid--CoA ligase (octadecanoate) (RXN-16380)
   stearate + CoA + ATP => stearoyl-CoA + AMP + diphosphate  (cytosol)
   Genes: (F_serratus_M_contig2573_8277_1) or (F_serratus_M_contig915_20558_1) or (F_serratus_M_contig96_20922_1) or (F_serratus_M_contig669_17699_1) or (F_serratus_M_contig867_20034_1 and F_serratus_M_contig867_20033_1) or (F_serratus_M_contig293_9501_1) or (F_serratus_M_contig4695_14113_1) or (F_serratus_M_contig99_21202_1) or (F_serratus_M_contig867_20033_1) or (F_serratus_M_contig867_20034_1) or (F_serratus_M_contig100_108_1) or (F_serratus_M_contig181_4995_1)

3. 3-oxo-stearoyl-[acyl-carrier protein] synthase (RXN-9632)
   a palmitoyl-[acp] + a malonyl-[acp] + H+ => a 3-oxooctadecanoyl-[acp] + CO2 + a soluble [acyl-carrier protein]  (cytosol)
   Genes: F_serratus_M_contig299_9653_1

4. 3-oxo-stearoyl-[acyl-carrier protein] reductase (RXN-9633)
   NADPH + H+ + a 3-oxooctadecanoyl-[acp] => a (3R)-3-hydroxyoctadecanoyl-[acp] + NADP+  (cytosol)
   Genes: (F_serratus_M_contig1207_1631_1) or (F_serratus_M_contig3627_11567_1 and F_serratus_M_contig3627_11568_1 and F_serratus_M_contig2480_7906_1) or (F_serratus_M_contig281_9043_1 and F_serratus_M_contig5413_15538_1) or (F_serratus_M_contig75_18773_1 and F_serratus_M_contig75_18775_1) or (F_serratus_M_contig5157_15108_1 and F_serratus_M_contig2003_6033_1) or (F_serratus_M_contig6822_17881_1 and F_serratus_M_contig1207_1631_1) or (F_serratus_M_contig6822_17881_1) or (F_serratus_M_contig1257_1915_1) or (F_serratus_M_contig3627_11567_1 and F_serratus_M_contig2003_6033_1 and F_serratus_M_contig3627_11568_1 and F_serratus_M_contig5157_15108_1 and F_serratus_M_contig2480_7906_1) or (F_serratus_M_contig5659_15986_1)

5. 3-hydroxystearoyl-[acyl-carrier protein] dehydratase (RXN-9634)
   a (3R)-3-hydroxyoctadecanoyl-[acp] => a (2E)-octadec-2-enoyl-[acp] + H2O  (cytosol)
   Genes: F_serratus_M_contig326_10484_1